TRNA-queuosine biosynthesis in Phyllobacterium endophyticum

Class: tRNA modification. Proteins placed by automatic annotation (unreviewed entries).

Member: preQ1 synthase (EC 1.7.1.13). Genes: queF (CU100_01180, A0A2P7AZ40)
  7-aminomethyl-7-carbaguanine + 2 NADP(+) = 7-cyano-7-carbaguanine + 2 NADPH + 3 H(+) [RHEA:13409]
Member: tRNA-guanosine(34) preQ1 transglycosylase (EC 2.4.2.29). Genes: tgt (CU100_11935, A0A2P7AX90)
  7-aminomethyl-7-carbaguanine + guanosine(34) in tRNA = 7-aminomethyl-7-carbaguanosine(34) in tRNA + guanine [RHEA:24104]
Member: S-adenosylmethionine:tRNA ribosyltransferase-isomerase (EC 2.4.99.17). Genes: queA (CU100_11940, A0A2P7AVU3)
  7-aminomethyl-7-carbaguanosine(34) in tRNA + S-adenosyl-L-methionine = epoxyqueuosine(34) in tRNA + adenine + L-methionine + 2 H(+) [RHEA:32155]
Member: epoxyqueuosine reductase (EC 1.17.99.6). Genes: queG (CU100_02080, A0A2P7AZG6)
  epoxyqueuosine(34) in tRNA + AH2 = queuosine(34) in tRNA + A + H2O [RHEA:32159]
